Organism: Homo sapiens
Source: HumanCyc 17.1
This pathway was predicted computationally in this organism.

Reaction steps:
1. acetate + coenzyme A + ATP <=> diphosphate + AMP + acetyl-CoA (EC 6.2.1.1)
   enzyme: acetyl-coA synthetase, encoded by ACSS2; inhibited by acetoacetate (competitive), propanoate (competitive); located in cytosol; evidence: experimental, PMID 10843999. Note: acetyl-coA synthetase catalyzes the activation of acetate with coenzyme A for use in lipid synthesis and energy generation [PMID 12065293]. The gene encoding this protein has been cloned and expressed in human cells, and the enzyme was found to be a monomer. The recombinant enzyme produced acetyl-CoA from acetate in a reaction that required ATP [PMID 10843999].
   enzyme: Acetyl-coenzyme A synthetase 2-like, mitochondrial, encoded by ACSS1; located in mitochondrion
   enzyme: Acyl-CoA synthetase short-chain family member 3, mitochondrial, encoded by ACSS3; located in cytoplasm
   enzyme: Acetyl-coenzyme A synthetase, cytoplasmic, encoded by ACSS2; located in cytosol. Note: acetyl-coA synthetase catalyzes the activation of acetate with coenzyme A for use in lipid synthesis and energy generation [PMID 12065293]. The gene encoding this protein has been cloned and expressed in human cells, and the enzyme was found to be a monomer. The recombinant enzyme produced acetyl-CoA from acetate in a reaction that required ATP [PMID 10843999].

Genes (3): ACSS2, ACSS1, ACSS3

The pathway described above is: acetate conversion to acetyl-CoA

Identifier: PWY0-1313
Pathway class: Carboxylic Acid Degradation
Evidence: computational

Summary:
acetyl-coA synthetase catalyzes the activation of acetate with coenzyme A for use in lipid synthesis and energy generation [PMID 12065293]. The gene encoding this protein has been cloned and expressed in human cells, and the enzyme was found to be a monomer. The recombinant enzyme produced acetyl-CoA from acetate in a reaction that required ATP [PMID 10843999].
